Galactosylcyclitol biosynthesis

Organism: Vigna angularis
Source: Plant Reactome R-VAN-1119341; GO: carbohydrate derivative biosynthetic process (GO:1901137)

Inferred computationally, by protein orthology, from the curated rice pathway; names of forms and residue numbers follow that pathway's proteins.

Part of: Secondary metabolism

Steps (the source gives no order):

Step 1: D-ononitol+galactinol->D-galactosylononitol+myo-inositol
Reaction: D-ononitol + galactinol => D-galactosylononitol + myo-inositol
Compartment: cytosol
Where:
  galactinol = alpha-D-galactosyl-(1->3)-1D-myo-inositol

Step 2: D-pinitol+galactinol->galactopinitol A+myo-inositol
Reaction: D-pinitol + galactinol => galactopinitol A + myo-inositol
Compartment: cytosol
Catalyst: galactosyltransferase family, hexosyltransferase activity (EC 2.4.1)
Where:
  galactosyltransferase family = any of LR48_Vigan909s000600, Homologues of galactosyltransferase (LOC_OS02G35870.1), LR48_Vigan01g091900
  Homologues of galactosyltransferase (LOC_OS02G35870.1) = any of LR48_Vigan07g224300, LR48_Vigan04g184000

Participating genes (4): LR48_Vigan01g091900, LR48_Vigan04g184000, LR48_Vigan07g224300, LR48_Vigan909s000600